Pathway: Arrhythmogenic right ventricular cardiomyopathy - Trachypithecus francoisi (Francois's langur)
KEGG pathway tfn05412
Organism: Trachypithecus francoisi (Francois's langur) (Eukaryotes > Animals > Mammals > Primates)
Derived from the reference map by orthology, which does not show that the pathway is active here.
Class: Human Diseases > Cardiovascular disease

Arrhythmogenic right ventricular cardiomyopathy (ARVC) is an inherited heart muscle disease that may result in arrhythmia, heart failure, and sudden death. The hallmark pathological findings are progressive myocyte loss and fibrofatty replacement, with a predilection for the right ventricle. A number of genetic studies have identified mutations in various components of the cardiac desmosome that have important roles in the pathogenesis of ARVC. Disruption of desmosomal function by defective proteins might lead to death of myocytes under mechanical stress. The myocardial injury may be accompanied by inflammation. Since regeneration of cardiac myocytes is limited, repair by fibrofatty replacement occurs. Several studies have implicated that desmosome dysfunction results in the delocalization and nuclear translocation of plakoglobin. As a result, competition between plakoglobin and beta-catenin will lead to the inhibition of Wnt/beta-catenin signaling, resulting in a shift from a myocyte fate towards an adipocyte fate of cells. The ryanodine receptor plays a crucial part in electromechanical coupling by control of release of calcium from the sarcoplasmic reticulum into the cytosol. Therefore, defects in this receptor could result in an imbalance of calcium homeostasis that might trigger cell death.

## Interactions and regulation (reference wiring, genes placed by orthology)
- LAMA2/LAMA1 binds DAG1.
- DAG1 binds DAG1.
- SSPN binds the complex of SGCD + SGCG/SGCZ + SGCB + SGCA/SGCE.
- The complex of SGCD + SGCG/SGCZ + SGCB + SGCA/SGCE binds DAG1.
- DMD binds DAG1.
- CAV3 binds NOS1.
- NOS1 binds the complex of SNTA1 group (SNTA1, SNTB1, SNTB2, 117072852 [SNTB]) + DTNA + DMD.
- Calcium cation activates RYR2.
- CDH2 binds CDH2.
- CTNNB1 activates TCF7 group (TCF7, TCF7L1, TCF7L2, LEF1).
- JUP activates TCF7 group.
- DSC2 has lost its interaction with DSC2.
- DSG2 has lost its interaction with DSG2.
- DSC2 has lost its interaction with DSG2.
- GJA1/117083448 [GJA1] binds GJA1/117083448 [GJA1].
- DSG2 has lost its interaction with DSC2.

## Genes
- ITGA1 (117065100): LOW QUALITY PROTEIN: integrin alpha-1 [K06480]
- ITGA2 (117065104): integrin alpha-2 isoform X1 [K06481]
- ITGA2B (117066881): integrin alpha-IIb isoform X1 [K06476]
- ITGA3 (117067204): integrin alpha-3 isoform X1 [K06482]
- ITGA4 (117094777): integrin alpha-4 [K06483]
- ITGA5 (117089991): integrin alpha-5 [K06484]
- ITGA6 (117094852): integrin alpha-6 isoform X1 [K06485]
- ITGA7 (117089974): integrin alpha-7 isoform X1 [K06583]
- ITGA8 (117082194): integrin alpha-8 isoform X1 [K06584]
- ITGA9 (117083878): integrin alpha-9 isoform X1 [K06585]
- ITGA10 (117075463): integrin alpha-10 isoform X1 [K06586]
- ITGA11 (117070448): integrin alpha-11 isoform X1 [K06587]
- ITGAV (117094753): integrin alpha-V isoform X1 [K06487]
- ITGB1 (117082160): integrin beta-1 isoform X1 [K05719]
- ITGB3 (117067460): integrin beta-3 isoform X1 [K06493]
- ITGB4 (117066689): integrin beta-4 isoform X1 [K06525]
- ITGB5 (117083385): integrin beta-5 [K06588]
- ITGB6 (117094959): integrin beta-6 isoform X1 [K06589]
- ITGB7 (117090048): integrin beta-7 isoform X1 [K06590]
- ITGB8 (117072545): integrin beta-8 isoform X1 [K06591]
- SSPN (117090370): sarcospan isoform X1 [K22194]
- SGCA (117067212): alpha-sarcoglycan isoform X1 [K12565]
- SGCB (117085626): beta-sarcoglycan [K12566]
- SGCG (117098559): gamma-sarcoglycan isoform X1 [K12564]
- SGCD (117065568): delta-sarcoglycan isoform X1 [K12563]
- SGCE (117073710): epsilon-sarcoglycan isoform X1 [K27061]
- SGCZ (117092403): zeta-sarcoglycan isoform X1 [K27062]
- LAMA2 (117097545): laminin subunit alpha-2 isoform X1 [K05637]
- LAMA1 (117064126): laminin subunit alpha-1 isoform X1 [K05637]
- DAG1 (117081448): dystroglycan [K06265]
- CAV3 (117083193): caveolin-3 [K12959]
- NOS1 (117089332): nitric oxide synthase, brain isoform X1 [K13240; EC 1.14.13.39]
- SNTA1 (117068652): alpha-1-syntrophin [K24063]
- SNTB1 (117079123): beta-1-syntrophin isoform X1 [K24064]
- SNTB2 (117087968): beta-2-syntrophin [K24064]
- 117072852: LOW QUALITY PROTEIN: beta-2-syntrophin-like [K24064]
- DTNA (117063994): dystrobrevin alpha isoform X1 [K26998]
- DMD (117077816): LOW QUALITY PROTEIN: dystrophin [K10366]
- DES (117094482): desmin [K07610]
- ACTB (117072721): actin, cytoplasmic 1 [K05692]
- 117081956: actin, cytoplasmic 1-like [K05692]
- 117083152: actin [K05692]
- ACTG1 (117066827): actin, cytoplasmic 2 [K05692]
- 117094375: LOW QUALITY PROTEIN: actin-like [K05692]
- EMD (117089215): emerin [K12569]
- 117072507: emerin-like [K12569]
- 117066490: LOW QUALITY PROTEIN: emerin-like [K12569]
- LMNA (117074277): lamin isoform X1 [K12641]
- CTNNB1 (117083938): catenin beta-1 isoform X1 [K02105]
- TCF7 (117065864): transcription factor 7 isoform X1 [K02620]
- TCF7L1 (117062119): transcription factor 7-like 1 [K04490]
- TCF7L2 (117066750): transcription factor 7-like 2 isoform X1 [K04491]
- LEF1 (117085762): lymphoid enhancer-binding factor 1 isoform X1 [K04492]
- 117090701: voltage-dependent calcium channel L type alpha-1C [K04850]
- CACNA1D (117083004): voltage-dependent L-type calcium channel subunit alpha-1D isoform X1 [K04851]
- CACNA1F (117077518): LOW QUALITY PROTEIN: voltage-dependent L-type calcium channel subunit alpha-1F [K04853]
- CACNA1S (117076828): voltage-dependent L-type calcium channel subunit alpha-1S isoform X1 [K04857]
- CACNB1 (117067107): voltage-dependent L-type calcium channel subunit beta-1 isoform X1 [K04862]
- CACNB2 (117082612): voltage-dependent L-type calcium channel subunit beta-2 isoform X1 [K04863]
- CACNB3 (117090194): voltage-dependent L-type calcium channel subunit beta-3 isoform X1 [K04864]
- CACNB4 (117095001): voltage-dependent L-type calcium channel subunit beta-4 isoform X1 [K04865]
- CACNA2D1 (117072561): voltage-dependent calcium channel subunit alpha-2/delta-1 isoform X1 [K04858]
- CACNA2D2 (117082068): voltage-dependent calcium channel subunit alpha-2/delta-2 isoform X1 [K04859]
- CACNA2D3 (117083013): voltage-dependent calcium channel subunit alpha-2/delta-3 isoform X1 [K04860]
- CACNA2D4 (117090711): voltage-dependent calcium channel subunit alpha-2/delta-4 [K04861]
- CACNG1 (117066507): voltage-dependent calcium channel gamma-1 subunit [K04866]
- CACNG2 (117095965): voltage-dependent calcium channel gamma-2 subunit [K04867]
- CACNG3 (117087484): voltage-dependent calcium channel gamma-3 subunit [K04868]
- CACNG4 (117067394): voltage-dependent calcium channel gamma-4 subunit [K04869]
- CACNG5 (117067395): voltage-dependent calcium channel gamma-5 subunit [K04870]
- CACNG6 (117091714): voltage-dependent calcium channel gamma-6 subunit isoform X1 [K04871]
- CACNG7 (117091712): voltage-dependent calcium channel gamma-7 subunit isoform X1 [K04872]
- CACNG8 (117091353): LOW QUALITY PROTEIN: voltage-dependent calcium channel gamma-8 subunit [K04873]
- RYR2 (117076540): ryanodine receptor 2 isoform X1 [K04962]
- ATP2A1 (117087574): sarcoplasmic/endoplasmic reticulum calcium ATPase 1 isoform X1 [K05853; EC 7.2.2.10]
- ATP2A2 (117089420): sarcoplasmic/endoplasmic reticulum calcium ATPase 2 isoform X1 [K05853; EC 7.2.2.10]
- ATP2A3 (117067902): sarcoplasmic/endoplasmic reticulum calcium ATPase 3 isoform X1 [K05853; EC 7.2.2.10]
- SLC8A3 (117069383): sodium/calcium exchanger 3 isoform X1 [K05849]
- SLC8A1 (117062417): sodium/calcium exchanger 1 isoform X1 [K05849]
- SLC8A2 (117091475): sodium/calcium exchanger 2 isoform X1 [K05849]
- CDH2 (117064027): cadherin-2 isoform X1 [K06736]
- JUP (117066989): junction plakoglobin [K10056]
- CTNNA2 (117062099): catenin alpha-2 isoform X1 [K05691]
- CTNNA3 (117082678): catenin alpha-3 [K05691]
- CTNNA1 (117065792): catenin alpha-1 [K05691]
- ACTN3 (117080559): alpha-actinin-3 [K21073]
- ACTN2 (117074453): alpha-actinin-2 [K21073]
- DSC2 (117064024): desmocollin-2 isoform X1 [K07601]
- PKP2 (117090306): plakophilin-2 [K12642]
- DSP (117086694): desmoplakin isoform X1 [K10381]
- DSG2 (117064017): LOW QUALITY PROTEIN: desmoglein-2 [K07597]
- GJA1 (117097004): gap junction alpha-1 protein [K07372]
- 117083448: gap junction alpha-1 protein-like [K07372]

## Compounds on the reference map, across all species
Calcium cation; Sodium cation

## Related pathways
- Cardiac muscle contraction; Wnt signaling pathway; ECM-receptor interaction; Gap junction
